Organism: Halobellus salinus. Proteins placed by automatic annotation (unreviewed entries).

Member: diphthine synthase (EC 2.1.1.98). Genes: dphB (GCM10008995_13090, A0A830EFA1)
  2-[(3S)-amino-3-carboxypropyl]-L-histidyl-[translation elongation factor 2] + 3 S-adenosyl-L-methionine = diphthine-[translation elongation factor 2] + 3 S-adenosyl-L-homocysteine + 3 H(+) [RHEA:36415]
Member: 2-(3-amino-3-carboxypropyl)histidine synthase (EC 2.5.1.108). Genes: GCM10008995_18860 (A0A830EBL2)
  L-histidyl-[translation elongation factor 2] + S-adenosyl-L-methionine = 2-[(3S)-amino-3-carboxypropyl]-L-histidyl-[translation elongation factor 2] + S-methyl-5'-thioadenosine + H(+) [RHEA:36783]

Pathway: peptidyl-diphthamide biosynthesis (protein modification) in Halobellus salinus.
